EMBL GEMs Robiginitalea myxolifaciens DSM 21019, a genome-scale metabolic model of Robiginitalea myxolifaciens DSM 21019: subsystems with one or two reactions
The model file names no subsystems; reactions are grouped by the subsystem or pathway that their identifiers have in BiGG, VMH, KEGG or MetaCyc, so a group may be only a fragment of its pathway.

Ubiquinone and other terpenoid-quinone biosynthesis
1. 2 succinyl 6 hydroxy 2 4 cyclohexadiene 1 carboxylate synthase, EC 2.2.1.9, 2.5.1.64, 4.1.1.71
   2-Oxoglutarate + H+ + Isochorismate → 2-Succinyl-6-hydroxy-2,4-cyclohexadiene-1-carboxylate + CO2 + Pyruvate  (cytosol)
   Genes: WP_092982204.1

Urea cycle and metabolism of amino groups
1. 4-Aminobutyraldehyde:NAD+ oxidoreductase, EC 1.2.1.3
   4-Aminobutanal + H2O + NADP+ → 4-Aminobutanoate + 2 H+ + NADPH  (cytosol)
   Genes: WP_092982356.1

Aminosugars metabolism
1. Phosphoacetylglucosamine mutase, EC 5.4.2.3
   N-Acetyl-D-glucosamine 6-phosphate ⇌ N-Acetyl-D-glucosamine 1-phosphate  (cytosol)

Nucleotides
1. Adenylate kinase (d form)
   DAMP + DATP ⇌ 2 DADP  (cytosol)
   Genes: WP_092983245.1
2. Sulfate adenylyltransferase, EC 2.7.7.4
   ATP + H+ + Sulfate → Adenosine 5'-phosphosulfate + Diphosphate  (cytosol)
   Genes: WP_092982552.1 and WP_092982555.1

IMP Biosynthesis
1. Phosphoribosylaminoimidazole carboxylase, EC 4.1.1.21
   5-amino-1-(5-phospho-D-ribosyl)imidazole + CO2 ⇌ 5-amino-1-(5-phospho-D-ribosyl)imidazole-4-carboxylate + H+  (cytosol)
   Genes: WP_092983247.1 and WP_092983249.1

Stickland Reaction
1. D-alanine transaminase, EC 2.6.1.21
   2-Oxoglutarate + D-Alanine ⇌ D-Glutamate + Pyruvate  (cytosol)
   Genes: WP_092982979.1

Glycerolipid metabolism
1. Alcohol dehydrogenase  glycerol  NADP, EC 1.1.1.72
   D-Glyceraldehyde + H+ + NADPH → Glycerol + NADP+  (cytosol)
   Genes: WP_092981660.1
2. D-Glyceraldehyde dehydrogenase, EC 1.2.1.3
   D-Glyceraldehyde + H2O + NAD+ → (R)-Glycerate + 2 H+ + NADH  (cytosol)
   Genes: WP_092982356.1

Redox Metabolism
1. Peroxidase (multiple substrates), EC 1.11.1.7
   Hydrogen peroxide + Methanol → Formaldehyde + 2 H2O  (cytosol)
   Genes: WP_092980027.1
2. Aldehyde dehydrogenase  formaldehyde  NAD, EC 1.2.1.46
   Formaldehyde + H2O + NAD+ → Formate + 2 H+ + NADH  (cytosol)

Starch metabolism
1. Amylose hydrolysis by alpha-1,4-amylase
   199 H2O + Amylose (n=300 repeat units, alpha-1,4-glc) → 100 D-Glucose + 100 Maltose  (extracellular space)
   Genes: WP_092981836.1

Phenylalanine, tyrosine and tryptophan biosynthesis
1. Anthranilate synthase 2, EC 4.1.3.27
   Chorismate + Ammonium → Anthranilate + H+ + H2O + Pyruvate  (cytosol)
   Genes: WP_092980161.1 and WP_092980163.1

Transport, ABC system
1. Choline sulfate ABC transporter
   ATP [cytosol] + H2O [cytosol] + Choline sulfate [periplasm] → ADP [cytosol] + H+ [cytosol] + Phosphate [cytosol] + Choline sulfate [cytosol]

Alternate Carbon and Nitrogen source, Amines and Polyamines Metabolism
1. CHOLINE-SULFATASE-RXN, EC 3.1.6.6
   H2O + Choline sulfate → Choline + H+ + Sulfate  (cytosol)
   Genes: WP_092982886.1

Membrane bioenergetics
1. Menauinol oxidase  72 protons
   4 H+ [cytosol] + 0.5 O2 [cytosol] + Menaquinol 7 [cytosol] → H2O [cytosol] + 4 H+ [extracellular space] + Menaquinone 7 [cytosol]
2. NADH dehydrogenase  Menaquinone 7  no proton
   H+ + NADH + Menaquinone 7 → NAD+ + Menaquinol 7  (cytosol)
   Genes: WP_092979925.1 or WP_092980324.1

Purine metabolism
1. Deoxyadenosine kinase, EC 2.7.1.76
   ATP + Deoxyadenosine → ADP + DAMP + H+  (cytosol)
   Genes: WP_092982039.1
2. Deoxyguanosine kinase, EC 2.7.1.113, 2.7.1.145, 2.7.1.74
   ATP + Deoxyguanosine → ADP + DGMP + H+  (cytosol)
   Genes: WP_092980513.1

Other Amino Acid Metabolism
1. D amino acid oxidase, EC 1.4.3.3
   D-Alanine + H2O + O2 → Hydrogen peroxide + Ammonium + Pyruvate  (cytosol)
   Genes: WP_092981909.1
2. G glutamyltransferase, EC 2.3.2.2
   L-Alanine + Reduced glutathione → Cys-Gly + 5 L Glutamyl L alanine  (cytosol)
   Genes: WP_092983478.1

Lysine biosynthesis
1. Dihydrodipicolinate reductase (NADH) reversible, EC 1.3.1.26
   2,3-Dihydrodipicolinate + H+ + NADH ⇌ NAD+ + 2,3,4,5-Tetrahydrodipicolinate  (cytosol)
   Genes: WP_092979988.1

Folate biosynthesis
1. Dihydroneopterin aldolase
   Dihydroneopterin → Glycolaldehyde + 2 Amino 4 hydroxy 6 hydroxymethyl 7 8 dihydropteridine  (cytosol)
   Genes: WP_092981418.1
2. PABB, EC 2.6.1.85
   Chorismate + Ammonium → 4-amino-4-deoxychorismate + H2O  (cytosol)
   Genes: WP_092982449.1

UTP/CTP de novo Synthesis
1. DHORD3, EC 1.3.3.1
   (S)-Dihydroorotate + Menaquinone 6 ⇌ Orotate + Menaquinol 6  (cytosol)
   Genes: WP_092982817.1

Riboflavin metabolism
1. GTP cyclohydrolase II
   GTP + 3 H2O → Formate + 2 H+ + Diphosphate + 2 5 Diamino 6 hydroxy 4 5 phosphoribosylamino pyrimidine  (cytosol)
   Genes: WP_092982460.1
2. Diaminohydroxyphosphoribosylaminopyrimidine deaminase
   H+ + H2O + 2 5 Diamino 6 hydroxy 4 5 phosphoribosylamino pyrimidine → 5-Amino-6-(5'-phosphoribosylamino)uracil + Ammonium  (cytosol)
   Genes: WP_092982148.1

Polyprenyl Metabolism
1. Decaprenyl synthase, EC 2.5.1.91
   Farnesyl diphosphate + 7 Isopentenyl diphosphate → 7 Diphosphate + All trans Decaprenyl diphosphate  (cytosol)
   Genes: WP_092980483.1
2. Undecaprenyl-diphosphate synthase
   Isopentenyl diphosphate + All trans Decaprenyl diphosphate → Diphosphate + Undecaprenyl diphosphate  (cytosol)
   Genes: WP_092980483.1

Cellulose Metabolism
1. Endoglucanase (beta-1,4 glc) (extracellular)
   124 H2O + Celluose (n=500 repeating units, beta-1,4 glc) → 125 Cellulose (n=4 repeating units)  (extracellular space)
   Genes: WP_092981985.1

Fatty acid activation
1. Fatty acid  CoA ligase  hexadecanoate, EC 6.2.1.3
   ATP + CoA + Hexadecanoate (n-C16:0) → AMP + Palmitoyl-CoA (n-C16:0CoA) + Diphosphate  (cytosol)
   Genes: WP_092979774.1 or WP_092982213.1
2. Fatty acid  CoA ligase  octadecanoate, EC 6.2.1.3
   ATP + CoA + Octadecanoate (n-C18:0) → AMP + Diphosphate + Stearoyl-CoA (n-C18:0CoA)  (cytosol)
   Genes: WP_092982213.1

Fatty Acid Metabolism
1. FAS200
   3 H+ + Malonyl-CoA + 2 NADPH + Octadecanoate (n-C18:0) → CO2 + CoA + H2O + 2 NADP+ + Arachidic acid  (cytosol)

Fatty acid synthesis
1. Fatty acid biosynthesis (n-C20:0)
   3 H+ + Malonyl-[acyl-carrier protein] + 2 NADPH + Octadecanoyl-ACP (n-C18:0ACP) → Acyl carrier protein + CO2 + H2O + 2 NADP+ + Eicosanoyl-ACP (n-C20:0)  (cytosol)

Galactose metabolism
1. Galactose 1 phosphate uridylyltransferase, EC 2.7.7.64
   Alpha-D-Galactose 1-phosphate + H+ + UTP ⇌ Diphosphate + UDPgalactose  (cytosol)

Glycine, serine and threonine metabolism
1. Glycine-cleavage complex, EC 1.4.4.2
   Glycine + H+ + Lipoylprotein → CO2 + S Aminomethyldihydrolipoylprotein  (cytosol)
   Genes: WP_092983259.1

One carbon pool by folate
1. Glycine cleavage complex, EC 2.1.2.10
   5,6,7,8-Tetrahydrofolate + S Aminomethyldihydrolipoylprotein → 5,10-Methylenetetrahydrofolate + Ammonium + Dihydrolipolprotein  (cytosol)
   Genes: WP_092982618.1 or (WP_092980601.1 and WP_092982618.1)

Glycogen Metabolism
1. Glycogen hydrolysis by samylases
   1124 H2O + Glycogen (n=1500 repeat units) (glc alpha 1,4/6 glc) → 750 D-Glucose + 375 Maltose  (extracellular space)
   Genes: WP_092981836.1

Methylglyoxal Metabolism
1. Hydroxyacylglutathione hydrolase, EC 3.1.2.6
   H2O + (R)-S-Lactoylglutathione → Reduced glutathione + H+ + D-Lactate  (cytosol)
   Genes: WP_092983110.1
2. Methylglyoxal synthase, EC 4.2.3.3
   Dihydroxyacetone phosphate → Methylglyoxal + Phosphate  (cytosol)
   Genes: none (spontaneous)

Calvin cycle/Pentose phosphate pathway
1. Glyoxalase I; Ni-dependent, EC 4.4.1.5
   (R)-S-Lactoylglutathione ⇌ Reduced glutathione + Methylglyoxal  (cytosol)

Butanoate metabolism
1. HCO3 equilibration reaction, EC 4.2.1.1
   CO2 + H2O ⇌ H+ + Bicarbonate  (cytosol)
   Genes: WP_092981560.1 or WP_092981562.1 (can also be spontaneous)

Terpenoid backbone biosynthesis
1. Hydroxymethylglutaryl-CoA lyase, EC 4.1.3.4
   Hydroxymethylglutaryl CoA → Acetoacetate + Acetyl-CoA  (cytosol)
   Genes: WP_092982816.1

Energy Metabolism
1. Ferredoxin NADPH linked hydrogenase
   2 H2 + NADP+ + Ferredoxin (oxidized form 4:2) ⇌ 3 H+ + NADPH + Ferredoxin (reduced form 4:2)  (cytosol)

Citrate cycle (TCA cycle)
1. Isocitrate dehydrogenase (NAD), EC 1.1.1.41
   Isocitrate + NAD+ ⇌ 2-Oxoglutarate + CO2 + NADH  (cytosol)
   Genes: WP_092982059.1

Respiratory chain
1. LDH D1
   D-Lactate + Menaquinone 6 → Pyruvate + Menaquinol 6  (cytosol)
   Genes: WP_092982399.1

Laminarine Metabolism
1. Laminarinase (extracellular)
   14 H2O + Laminarin (n=30 repeat units, beta -1,3 glc) → 15 Laminaribiose  (extracellular space)
   Genes: WP_092982948.1

1 2 Propanediol Catabolism
1. Methylmalonate-semialdehyde dehydrogenase (propanol), EC 1.2.1.87
   CoA + NAD+ + Propanal ⇌ H+ + NADH + Propanoyl-CoA  (cytosol)

Starch and sucrose metabolism
1. Maltose phosphorylase, EC 2.4.1.8
   Maltose + Phosphate → D-Glucose + Beta D Glucose 1 phosphate  (cytosol)
   Genes: WP_092981835.1
2. Alpha,alpha-trehalase, EC 3.2.1.28
   H2O + Trehalose → 2 D-Glucose  (extracellular space)
   Genes: WP_092980947.1

Biomass and maintenance functions
1. Nucleoside-triphosphatase (ATP), EC 3.6.4.9
   ATP + H2O → ADP + H+ + Phosphate  (cytosol)
   Genes: WP_092980197.1 or WP_092980417.1 or WP_092982200.1
2. ATP maintenance requirement, EC 3.6.1.15, 3.6.1.3, 3.6.1.5
   ATP + H2O → ADP + H+ + Phosphate  (cytosol)
   Genes: none (spontaneous)

Glutathione metabolism
1. 5-Oxoproline amidohydrolase (ATP-hydrolysing) (ir), EC 3.5.2.9
   ATP + 2 H2O + 5-Oxoproline → ADP + L-Glutamate + H+ + Phosphate  (cytosol)

Aromatic Acid Breakdown
1. Phenylacetic acid transport via outer membrane porin
   Phenylacetic acid [extracellular space] ⇌ Phenylacetic acid [periplasm]
   Genes: WP_092982055.1

Gluconeogenesis
1. Pyruvate dehydrogenase (lipoamide), EC 1.2.4.1
   H+ + Pyruvate + Lipoamide → CO2 + S-Acetyldihydrolipoamide  (cytosol)
   Genes: WP_092982412.1 or WP_092982661.1
2. Pyruvate dehydrogenase (dihydrolipoamide) reversible, EC 2.3.1.12
   CoA + S-Acetyldihydrolipoamide ⇌ Acetyl-CoA + Dihydrolipoamide  (cytosol)

Propanoate metabolism
1. Propionyl-CoA carboxylase, EC 6.4.1.3
   ATP + Bicarbonate + Propanoyl-CoA → ADP + H+ + (S)-Methylmalonyl-CoA + Phosphate  (cytosol)
   Genes: WP_092979977.1 or (WP_092979980.1 and WP_092982217.1)

Respiration
1. Polyphosphate kinase
   ATP + Diphosphate → ADP + Inorganic triphosphate  (cytosol)
   Genes: WP_092982640.1 or WP_092982832.1
2. Polyphosphate kinase
   ATP + Phosphate → ADP + Diphosphate  (cytosol)
   Genes: WP_092982640.1 or WP_092982832.1

Vitamin B6 metabolism
1. Pyridoxine oxidase, EC 1.4.3.5
   O2 + Pyridoxine → Hydrogen peroxide + Pyridoxal  (cytosol)
   Genes: WP_092982615.1 or WP_092982642.1

Pyridoxine Metabolism
1. Pyridoxal oxidase, EC 1.4.3.5
   2 Hydrogen peroxide + Pyridoxamine → 2 H2O + Ammonium + 0.5 O2 + Pyridoxal  (cytosol)
   Genes: WP_092982642.1

Pentose and glucuronate interconversions
1. Ribitol transport in via proton symporter
   H+ [extracellular space] + Ribitol [extracellular space] → H+ [cytosol] + Ribitol [cytosol]
2. Ribitol dehydrogenase, EC 1.1.1.56
   NAD+ + Ribitol ⇌ H+ + NADH + D-Ribulose  (cytosol)
   Genes: WP_092982188.1 or WP_092982772.1

Fructose and mannose metabolism
1. D sorbitol dehydrogenase  D fructose producing, EC 1.1.1.15
   NAD+ + D-Sorbitol → D-Fructose + H+ + NADH  (cytosol)

Secondary transporters
1. D sorbitol transport in via proton symport
   H+ [extracellular space] + D-Sorbitol [extracellular space] → H+ [cytosol] + D-Sorbitol [cytosol]
   Genes: WP_092981951.1

Sulfur Cysteine and methionine metabolism
1. Ferredoxin-sulfite reductase, EC 1.8.7.1
   8 H+ + Sulfite + 6 Reduced ferredoxin → 3 H2O + Hydrogen sulfide + 6 Oxidized ferredoxin  (cytosol)

Cofactor and Prosthetic Group Metabolism
1. Hydrogen peroxide reductase (thioredoxin), EC 1.11.1.16
   Hydrogen peroxide + Reduced thioredoxin → 2 H2O + Oxidized thioredoxin  (cytosol)
   Genes: (WP_092980651.1 and WP_092982249.1) or (WP_092980772.1 and WP_092982249.1)

Nucleotide interconversion
1. TMDSf, EC 2.1.1.45
   DUMP + Reduced FMN + 5,10-Methylenetetrahydrofolate → DTMP + FMN + 5,6,7,8-Tetrahydrofolate  (cytosol)

Aminosugar metabolism
1. UDP-N-acetyl-D-glucosamine 2-epimerase (Hydrolysis), EC 5.1.3.7
   H2O + UDP-N-acetyl-D-glucosamine → N-Acetyl-D-mannosamine + H+ + UDP  (cytosol)
   Genes: WP_092982542.1